Transport, Outer Membrane Porin in Mycobacterium leprae TN
Subsystem of EMBL GEMs Mycobacterium leprae TN, a genome-scale metabolic model of Mycobacterium leprae TN. It holds 12 reactions.
The model file names no subsystems; reactions are grouped by the subsystem or pathway that their identifiers have in BiGG, VMH, KEGG or MetaCyc, so a group may be only a fragment of its pathway.

- Formaldehyde [extracellular space] <-> Formaldehyde [periplasm]. Formaldehyde transport via diffusion (extracellular to periplasm), no gene assigned.
- Fe2+ [extracellular space] <-> Fe2+ [periplasm]. Iron (II) transport via diffusion (extracellular to periplasm), no gene assigned.
- Fe3+ [extracellular space] <-> Fe3+ [periplasm]. Iron (III) transport via diffusion (extracellular to periplasm), no gene assigned.
- Glycerophosphoglycerol [extracellular space] <-> Glycerophosphoglycerol [periplasm]. Glycerophoglycerol transport via diffusion (extracellular to periplasm), no gene assigned.
- D-Gluconate [extracellular space] <-> D-Gluconate [periplasm]. D-gluconate transport via diffusion (extracellular to periplasm), no gene assigned.
- D-Glucose [extracellular space] <-> D-Glucose [periplasm]. Glucose transport via diffusion (extracellular to periplasm), no gene assigned.
- H2O [extracellular space] <-> H2O [periplasm]. H2O transport via diffusion (extracellular to periplasm), spontaneous (no gene).
- Ammonium [extracellular space] <-> Ammonium [periplasm]. Ammonia transport via diffusion (extracellular to periplasm), spontaneous (no gene).
- O2 [extracellular space] <-> O2 [periplasm]. Oxygen transport via diffusion (extracellular to periplasm), no gene assigned.
- Phenylacetaldehyde [extracellular space] <-> Phenylacetaldehyde [periplasm]. Phenethylacetaldehyde transport via diffusion (extracellular to periplasm), no gene assigned.
- Phosphate [extracellular space] <-> Phosphate [periplasm]. Phosphate transport via diffusion (extracellular to periplasm), no gene assigned.
- Zinc [extracellular space] <-> Zinc [periplasm]. Zinc (Zn+2) transport via diffusion (extracellular to periplasm), no gene assigned.